Biotin biosynthesis in Pontibacter akesuensis

Class: Cofactor biosynthesis. Proteins placed by automatic annotation (unreviewed entries).

Sub-pathway: 7,8-diaminononanoate from 8-amino-7-oxononanoate (SAM route)
Step 1 of 1: adenosylmethionine--8-amino-7-oxononanoate transaminase (EC 2.6.1.62). Genes: bioA (SAMN04487941_3669, A0A1I7KFL6)
  (8S)-8-amino-7-oxononanoate + S-adenosyl-L-methionine = S-adenosyl-4-methylsulfanyl-2-oxobutanoate + (7R,8S)-7,8-diammoniononanoate [RHEA:16861]

Sub-pathway: biotin from 7,8-diaminononanoate
Step 1 of 2: dethiobiotin synthase (EC 6.3.3.3). Genes: bioD (SAMN04487941_3670, A0A1I7KFC9)
  (7R,8S)-7,8-diammoniononanoate + CO2 + ATP = (4R,5S)-dethiobiotin + ADP + phosphate + 3 H(+) [RHEA:15805]
  (7R,8S)-8-amino-7-(carboxyamino)nonanoate + ATP = (4R,5S)-dethiobiotin + ADP + phosphate + H(+) [RHEA:63684]
Step 2 of 2: biotin synthase (EC 2.8.1.6). Genes: bioB (SAMN04487941_3672, A0A1I7KFP4)
  (4R,5S)-dethiobiotin + (sulfur carrier)-SH + 2 reduced [2Fe-2S]-[ferredoxin] + 2 S-adenosyl-L-methionine = (sulfur carrier)-H + biotin + 2 5'-deoxyadenosine + 2 L-methionine + 2 oxidized [2Fe-2S]-[ferredoxin] [RHEA:22060]
